Protein homeostasis > ubiquitin-proteasome system > membrane-associated protein degradation > lipid droplet-associated protein degradation (LDAD) > substrate-to-CDC48 bridging factor (PUX10)
Arabidopsis thaliana, MapMan bin assignment (PLAZA 5.0)

Identifier: 19.2.4.4.1
Parent bin: Protein homeostasis > ubiquitin-proteasome system > membrane-associated protein degradation > lipid droplet-associated protein degradation (LDAD)

Genes assigned to this bin (1):
- AT4G10790 (UBX domain-containing protein)
